Guanine degradation in Penicillium freii

Class: Purine metabolism. Proteins placed by automatic annotation (unreviewed entries).

Sub-pathway: xanthine from guanine
Step 1 of 1: guanine deaminase (EC 3.5.4.3). Genes: ACN42_g4138 (A0A101MLY1)
  guanine + H2O + H(+) = xanthine + NH4(+) [RHEA:14665]
